Histidine metabolism in Methylophaga thiooxydans DMS010
Subsystem of EMBL GEMs Methylophaga thiooxydans DMS010, a genome-scale metabolic model of Methylophaga thiooxydans DMS010. It holds 10 reactions and 14 genes.
The model file names no subsystems; reactions are grouped by the subsystem or pathway that their identifiers have in BiGG, VMH, KEGG or MetaCyc, so a group may be only a fragment of its pathway.

1. Phosphoribosylpyrophosphate synthetase, EC 2.7.6.1
   ATP + Alpha-D-Ribose 5-phosphate <=> AMP + H+ + 5-Phospho-alpha-D-ribose 1-diphosphate  (cytosol)
   Genes: WP_036312053.1

2. ATP phosphoribosyltransferase, EC 2.4.2.17
   ATP + 5-Phospho-alpha-D-ribose 1-diphosphate => Diphosphate + 1-(5-Phosphoribosyl)-ATP  (cytosol)
   Genes: WP_008289786.1

3. Phosphoribosyl-ATP pyrophosphatase, EC 3.6.1.31
   H2O + 1-(5-Phosphoribosyl)-ATP => H+ + Diphosphate + 1-(5-Phosphoribosyl)-AMP  (cytosol)
   Genes: WP_008291045.1 or WP_043887682.1

4. Phosphoribosyl-AMP cyclohydrolase, EC 3.5.4.19
   H2O + 1-(5-Phosphoribosyl)-AMP => 1-(5-Phosphoribosyl)-5-[(5-phosphoribosylamino)methylideneamino]imidazole-4-carboxamide  (cytosol)
   Genes: WP_008291018.1 or WP_043887682.1

5. 1-(5-phosphoribosyl)-5-[(5-phosphoribosylamino)methylideneamino)imidazole-4-carboxamide isomerase, EC 5.3.1.16
   1-(5-Phosphoribosyl)-5-[(5-phosphoribosylamino)methylideneamino]imidazole-4-carboxamide <=> 5-[(5-phospho-1-deoxyribulos-1-ylamino)methylideneamino]-1-(5-phosphoribosyl)imidazole-4-carboxamide  (cytosol)
   Genes: WP_008290434.1 or WP_008290965.1

6. Imidazole-glycerol-3-phosphate synthase, EC 4.1.3.-
   L-Glutamine + 5-[(5-phospho-1-deoxyribulos-1-ylamino)methylideneamino]-1-(5-phosphoribosyl)imidazole-4-carboxamide => 5-Amino-1-(5-Phospho-D-ribosyl)imidazole-4-carboxamide + D-erythro-1-(Imidazol-4-yl)glycerol 3-phosphate + L-Glutamate + H+  (cytosol)
   Genes: WP_008290982.1 and WP_008291108.1

7. Imidazoleglycerol-phosphate dehydratase, EC 4.2.1.19
   D-erythro-1-(Imidazol-4-yl)glycerol 3-phosphate => H2O + 3-(Imidazol-4-yl)-2-oxopropyl phosphate  (cytosol)
   Genes: WP_036311247.1

8. Histidinol-phosphate transaminase, EC 2.6.1.9
   L-Glutamate + 3-(Imidazol-4-yl)-2-oxopropyl phosphate => 2-Oxoglutarate + L-Histidinol phosphate  (cytosol)
   Genes: WP_008289831.1

9. Histidinol-phosphatase, EC 3.1.3.15
   H2O + L-Histidinol phosphate => L-Histidinol + Phosphate  (cytosol)
   Genes: WP_008290997.1 or WP_008291988.1

10. Histidinol dehydrogenase, EC 1.1.1.23
   H2O + L-Histidinol + 2 NAD+ => 3 H+ + L-Histidine + 2 NADH  (cytosol)
   Genes: WP_008289832.1

Genes: WP_008289786.1, WP_008289832.1, WP_008290997.1, WP_008291988.1, WP_008289831.1, WP_008290982.1, WP_008291108.1, WP_036311247.1, WP_008291018.1, WP_043887682.1, WP_008291045.1, WP_008290434.1, WP_008290965.1, WP_036312053.1